Organism: Hylemonella gracilis ATCC 19624. Proteins placed by automatic annotation (unreviewed entries).

Sub-pathway: (S)-tetrahydrodipicolinate from L-aspartate
Step 1 of 4: aspartate kinase (EC 2.7.2.4). Genes: HGR_09363 (F3KTU1)
  L-aspartate + ATP = 4-phospho-L-aspartate + ADP [RHEA:23776]
Step 2 of 4: aspartate-semialdehyde dehydrogenase (EC 1.2.1.11). Genes: asd (HGR_06121, F3KRZ5)
  L-aspartate 4-semialdehyde + phosphate + NADP(+) = 4-phospho-L-aspartate + NADPH + H(+) [RHEA:24284]
Step 3 of 4: 4-hydroxy-tetrahydrodipicolinate synthase (EC 4.3.3.7). Genes: dapA (HGR_00305, F3KNR9), dapA (HGR_04044, F3KQT4), HGR_16455 (F3KXU6)
  L-aspartate 4-semialdehyde + pyruvate = (2S,4S)-4-hydroxy-2,3,4,5-tetrahydrodipicolinate + H2O + H(+) [RHEA:34171]
Step 4 of 4: 4-hydroxy-tetrahydrodipicolinate reductase (EC 1.17.1.8). Genes: dapB (HGR_06671, F3KSA5)
  (S)-2,3,4,5-tetrahydrodipicolinate + NADP(+) + H2O = (2S,4S)-4-hydroxy-2,3,4,5-tetrahydrodipicolinate + NADPH + H(+) [RHEA:35331]
  (S)-2,3,4,5-tetrahydrodipicolinate + NAD(+) + H2O = (2S,4S)-4-hydroxy-2,3,4,5-tetrahydrodipicolinate + NADH + H(+) [RHEA:35323]

Sub-pathway: LL-2,6-diaminopimelate from (S)-tetrahydrodipicolinate (succinylase route)
Step 1 of 3: 2,3,4,5-tetrahydropyridine-2,6-dicarboxylate N-succinyltransferase (EC 2.3.1.117). Genes: dapD (HGR_04863, F3KR97)
  (S)-2,3,4,5-tetrahydrodipicolinate + succinyl-CoA + H2O = (S)-2-succinylamino-6-oxoheptanedioate + CoA [RHEA:17325]
Step 3 of 3: succinyl-diaminopimelate desuccinylase (EC 3.5.1.18). Genes: dapE (HGR_04868, F3KR98)
  N-succinyl-(2S,6S)-2,6-diaminopimelate + H2O = (2S,6S)-2,6-diaminopimelate + succinate [RHEA:22608]

Sub-pathway: DL-2,6-diaminopimelate from LL-2,6-diaminopimelate
Step 1 of 1: diaminopimelate epimerase (EC 5.1.1.7). Genes: dapF (HGR_02982, F3KQ82)
  (2S,6S)-2,6-diaminopimelate = meso-2,6-diaminopimelate [RHEA:15393]

Sub-pathway: L-lysine from DL-2,6-diaminopimelate
Step 1 of 1: diaminopimelate decarboxylase (EC 4.1.1.20). Genes: lysA (HGR_06316, F3KS34)
  meso-2,6-diaminopimelate + H(+) = L-lysine + CO2 [RHEA:15101]

Pathway: L-lysine biosynthesis via DAP pathway (amino-acid biosynthesis) in Hylemonella gracilis ATCC 19624.
